L-valine biosynthesis in Ectocarpus siliculosus

Class: Amino-acid biosynthesis. Proteins placed by automatic annotation (unreviewed entries).

Other members. Genes: Esi_0021_0135 (D7FQZ4)
